Organism: Paeniglutamicibacter gangotriensis Lz1y. Proteins placed by automatic annotation (unreviewed entries).

Sub-pathway: NH(3) and pyruvate from L-alanine
Step 1 of 1: alanine dehydrogenase (EC 1.4.1.1). Genes: ald_2 (ADIAG_03697, M7MP95)
  L-alanine + NAD(+) + H2O = pyruvate + NH4(+) + NADH + H(+) [RHEA:18405]

Pathway: L-alanine degradation via dehydrogenase pathway (amino-acid degradation) in Paeniglutamicibacter gangotriensis Lz1y.
